EMBL GEMs Marinomonas mediterranea MMB 1: Valine, leucine and isoleucine degradation
Organism: Marinomonas mediterranea MMB 1
5 reactions and 4 genes.
The model file names no subsystems; reactions are grouped by the subsystem or pathway that their identifiers have in BiGG, VMH, KEGG or MetaCyc, so a group may be only a fragment of its pathway.

reaction | equation | compartment | EC | gene rule | PMID
3-hydroxyacyl-CoA dehydratase (3-hydroxyisobutyryl-CoA) (mitochondria) | H2O + 2-Methylprop-2-enoyl-CoA -> (S)-3-Hydroxyisobutyryl-CoA | cytosol | 4.2.1.17 | - | -
2 Methylprop 2 enoyl CoA  2 Methylbut 2 enoyl CoA | H2O + Trans-2-Methylbut-2-enoyl-CoA <-> (S)-3-Hydroxy-2-methylbutyryl-CoA | cytosol | 4.2.1.17 | WP_013661738.1 or WP_013662029.1 | -
3 hydroxyacyl CoA dehydrogenase  2 Methylacetoacetyl CoA | NAD+ + (S)-3-Hydroxy-2-methylbutyryl-CoA <-> H+ + NADH + 2-Methyl-3-acetoacetyl-CoA | cytosol | 1.1.1.35 | - | -
2-Methylacetyl-CoA thiolase | CoA + 2-Methyl-3-acetoacetyl-CoA -> Acetyl-CoA + Propanoyl-CoA | cytosol | 2.3.1.9 | WP_013659638.1 or WP_041647834.1 | -
2-oxoisovalerate dehydrogenase (acylating; 3-methyl-2-oxopentanoate) | (S)-3-Methyl-2-oxopentanoate + CoA + NAD+ -> CO2 + NADH + 2-Methylbutanoyl-CoA | cytosol | 1.2.1.25 | - | -

Genes: WP_013661738.1, WP_013662029.1, WP_013659638.1, WP_041647834.1